A KEGG organism pathway
Organism: Terriglobus albidus (Prokaryotes > Bacteria > Acidobacteriota > Terriglobus)
Genes are placed on KEGG's reference pathway by orthology. The organism may not use every step.

Genes
- FTW19_24180: 16S ribosomal RNA [K01977]
- FTW19_24165: 23S ribosomal RNA [K01980]
- rrf (FTW19_24160): 5S ribosomal RNA [K01985]
- FTW19_03190: 30S ribosomal protein S1 [K02945]
- FTW19_23655: 30S ribosomal protein S1 [K02945]
- rpsB (FTW19_06850): 30S ribosomal protein S2 [K02967]
- rpsC (FTW19_16145): 30S ribosomal protein S3 [K02982]
- rpsD (FTW19_16040): 30S ribosomal protein S4 [K02986]
- rpsD (FTW19_25500): 30S ribosomal protein S4 [K02986]
- FTW19_16090: 30S ribosomal protein S5 [K02988]
- rpsF (FTW19_05370): 30S ribosomal protein S6 [K02990]
- rpsG (FTW19_16195): 30S ribosomal protein S7 [K02992]
- rpsH (FTW19_16105): 30S ribosomal protein S8 [K02994]
- rpsI (FTW19_06845): 30S ribosomal protein S9 [K02996]
- rpsJ (FTW19_16180): 30S ribosomal protein S10 [K02946]
- rpsK (FTW19_16045): 30S ribosomal protein S11 [K02948]
- FTW19_16200: 30S ribosomal protein S12 [K02950]
- rpsM (FTW19_16050): 30S ribosomal protein S13 [K02952]
- FTW19_16110: type Z 30S ribosomal protein S14 [K02954]
- rpsO (FTW19_15785): 30S ribosomal protein S15 [K02956]
- rpsP (FTW19_19315): 30S ribosomal protein S16 [K02959]
- rpsQ (FTW19_16130): 30S ribosomal protein S17 [K02961]
- rpsR (FTW19_05375): 30S ribosomal protein S18 [K02963]
- rpsS (FTW19_16155): 30S ribosomal protein S19 [K02965]
- FTW19_16250: 30S ribosomal protein S20 [K02968]
- FTW19_00490: 30S ribosomal protein S21 [K02970]
- FTW19_04475: 50S ribosomal protein L1 [K02863]
- rplB (FTW19_16160): 50S ribosomal protein L2 [K02886]
- FTW19_16175: 50S ribosomal protein L3 [K02906]
- rplD (FTW19_16170): 50S ribosomal protein L4 [K02926]
- rplE (FTW19_16115): 50S ribosomal protein L5 [K02931]
- FTW19_16100: 50S ribosomal protein L6 [K02933]
- FTW19_05380: 50S ribosomal protein L9 [K02939]
- FTW19_04480: 50S ribosomal protein L10 [K02864]
- rplK (FTW19_20575): 50S ribosomal protein L11 [K02867]
- FTW19_04485: 50S ribosomal protein L7/L12 [K02935]
- rplM (FTW19_06840): 50S ribosomal protein L13 [K02871]
- rplN (FTW19_16125): 50S ribosomal protein L14 [K02874]
- FTW19_16080: 50S ribosomal protein L15 [K02876]
- rplP (FTW19_16140): 50S ribosomal protein L16 [K02878]
- FTW19_16030: 50S ribosomal protein L17 [K02879]
- FTW19_16095: 50S ribosomal protein L18 [K02881]
- FTW19_20430: 50S ribosomal protein L19 [K02884]
- rplT (FTW19_25085): 50S ribosomal protein L20 [K02887]
- rplU (FTW19_00395): 50S ribosomal protein L21 [K02888]
- FTW19_16150: 50S ribosomal protein L22 [K02890]
- FTW19_16165: 50S ribosomal protein L23 [K02892]
- FTW19_16120: 50S ribosomal protein L24 [K02895]
- FTW19_05360: 50S ribosomal protein L25 [K02897]
- FTW19_00390: 50S ribosomal protein L27 [K02899]
- rpmB (FTW19_00545): 50S ribosomal protein L28 [K02902]
- rpmC (FTW19_16135): 50S ribosomal protein L29 [K02904]
- rpmD (FTW19_16085): 50S ribosomal protein L30 [K02907]
- rpmE (FTW19_00610): 50S ribosomal protein L31 [K02909]
- FTW19_03435: 50S ribosomal protein L32 [K02911]
- rpmG (FTW19_20555): 50S ribosomal protein L33 [K02913]
- FTW19_02340: 50S ribosomal protein L34 [K02914]
- rpmI (FTW19_25080): 50S ribosomal protein L35 [K02916]
- rpmJ (FTW19_16055): 50S ribosomal protein L36 [K02919]

This pathway is Ribosome - Terriglobus albidus.
KEGG pathway talb03010
Class: Genetic Information Processing > Translation
